# RNA biosynthesis > RNA polymerase II-dependent transcription

Organism: Daucus carota
Source: MapMan bin assignment (PLAZA 5.0)

RNA biosynthesis > RNA polymerase II-dependent transcription > RNA polymerase-II assembly and nuclear import (5):
DCAR_005271, DCAR_018604, DCAR_026992, DCAR_029350, DCAR_030456

RNA biosynthesis > RNA polymerase II-dependent transcription > RNA polymerase-II phosphorylation/dephosphorylation (10):
- DCAR_003935
- DCAR_007910
- DCAR_014217
- DCAR_014220
- DCAR_015197
- DCAR_015430
- DCAR_019166
- DCAR_027661
- DCAR_028109
- DCAR_028839

RNA biosynthesis > RNA polymerase II-dependent transcription > transcription initiation (28):
- DCAR_000683
- DCAR_002182
- DCAR_002184
- DCAR_002738
- DCAR_005566
- DCAR_005622
- DCAR_006444
- DCAR_006595
- DCAR_006753
- DCAR_009952
- DCAR_011343
- DCAR_011379
- DCAR_014801
- DCAR_015131
- DCAR_015555
- DCAR_017415
- DCAR_017597
- DCAR_017779
- DCAR_018926
- DCAR_019992
- DCAR_023145
- DCAR_024762
- DCAR_025311
- DCAR_025996
- DCAR_028090
- DCAR_028712
- DCAR_028981
- DCAR_031515

RNA biosynthesis > RNA polymerase II-dependent transcription > transcription co-activation (89):
DCAR_018443, DCAR_007818, DCAR_026977, DCAR_013651, DCAR_009290, DCAR_026438, DCAR_029576, DCAR_002631, DCAR_002093, DCAR_014609, DCAR_016645, DCAR_030591, DCAR_003287, DCAR_024573, DCAR_012449, DCAR_015265, DCAR_007769, DCAR_027354, DCAR_001432, DCAR_025997, DCAR_021095, DCAR_000515, DCAR_008141, DCAR_000731, DCAR_014816,
DCAR_020603, DCAR_029113, DCAR_007600, DCAR_023344, DCAR_015647, DCAR_009024, DCAR_007321, DCAR_026720, DCAR_016614, DCAR_008727, DCAR_018405, DCAR_016386, DCAR_019732, DCAR_030256, DCAR_015064, DCAR_021468, DCAR_027882, DCAR_011960, DCAR_029760, DCAR_028279, DCAR_008608, DCAR_002518, DCAR_026425, DCAR_018605, DCAR_009127,
DCAR_007625, DCAR_026818, DCAR_002562, DCAR_020821, DCAR_009154, DCAR_030406, DCAR_019148, DCAR_011870, DCAR_012709, DCAR_024738, DCAR_029114, DCAR_014873, DCAR_003830, DCAR_018883, DCAR_020712, DCAR_021384, DCAR_025615, DCAR_001681, DCAR_024739, DCAR_023243, DCAR_001680, DCAR_025438, DCAR_014751, DCAR_008851, DCAR_009248,
DCAR_014905, DCAR_030468, DCAR_002493, DCAR_016867, DCAR_006547, DCAR_022245, DCAR_002842, DCAR_020711, DCAR_016127, DCAR_014647, DCAR_030619, DCAR_012809, DCAR_021623, DCAR_028097

RNA biosynthesis > RNA polymerase II-dependent transcription > transcription elongation (24):
DCAR_031930, DCAR_004099, DCAR_004097, DCAR_008208, DCAR_025596, DCAR_003438, DCAR_023142, DCAR_020154, DCAR_027666, DCAR_024741, DCAR_020604, DCAR_022414, DCAR_026806, DCAR_008049, DCAR_001109, DCAR_010233, DCAR_016188, DCAR_013529, DCAR_025300, DCAR_024171, DCAR_018043, DCAR_007266, DCAR_015256, DCAR_024719

RNA biosynthesis > RNA polymerase II-dependent transcription > transcription termination (12):
- DCAR_000208
- DCAR_000475
- DCAR_006223
- DCAR_006642
- DCAR_007673
- DCAR_012551
- DCAR_013958
- DCAR_014876
- DCAR_018491
- DCAR_024119
- DCAR_025323
- DCAR_031083

RNA biosynthesis > RNA polymerase II-dependent transcription > upstream transcription pausing (1):
- DCAR_023265

Identifier: 15.3
Parent bin: RNA biosynthesis
Child terms with annotated genes: RNA biosynthesis > RNA polymerase II-dependent transcription > RNA polymerase-II assembly and nuclear import (5); RNA biosynthesis > RNA polymerase II-dependent transcription > RNA polymerase-II phosphorylation/dephosphorylation (10); RNA biosynthesis > RNA polymerase II-dependent transcription > transcription initiation (28); RNA biosynthesis > RNA polymerase II-dependent transcription > transcription co-activation (89); RNA biosynthesis > RNA polymerase II-dependent transcription > transcription elongation (24); RNA biosynthesis > RNA polymerase II-dependent transcription > transcription termination (12); RNA biosynthesis > RNA polymerase II-dependent transcription > upstream transcription pausing (1)
